A KEGG organism pathway
Organism: Liolophura japonica (common chiton) (Eukaryotes > Animals > other Protostomes > Mollusks)
The steps and any description are KEGG's general ones. This genome's genes are matched to them by orthology.
Only part of this genome's gene assignments is listed here.

Interactions and regulation (reference wiring, genes placed by orthology):
* Key: -> activation, -| inhibition, => induced expression, =| repressed expression, --- binding, -+- dissociation, ..> indirect effect, -/- lost interaction, ... state change.
* 135470790 [LAMA1_2]/135470900 [LAMA3_5]/135481026 [LAMC1] -> 135461324 [ITGB1] group (135461324 [ITGB1], 135477850 [ITGB1], 135477851 [ITGB1], 135477852 [ITGB1], 135482074 [ITGB1])
* 135482402 [COL1A] group (135482402 [COL1A], 135482401 [COL2A], 135479143 [COL4A], 135479752 [COL4A], 135469807 [COL9A]) -> 135461324 [ITGB1] group
* 135470790 [LAMA1_2]/135470900 [LAMA3_5]/135481026 [LAMC1] -> 135461324 [ITGB1] group
* 135482402 [COL1A] group -> 135461324 [ITGB1] group
* 135470790 [LAMA1_2]/135470900 [LAMA3_5]/135481026 [LAMC1] -> 135461324 [ITGB1] group
* 135469820 [RELN] -> 135461324 [ITGB1] group
* 135472783 [THBS2S] -> 135461324 [ITGB1] group
* 135470790 [LAMA1_2]/135470900 [LAMA3_5]/135481026 [LAMC1] -> 135461324 [ITGB1] group
* 135463588 [FBN1] -> 135461324 [ITGB1] group
* 135472783 [THBS2S] -> 135461324 [ITGB1] group
* 135482402 [COL1A] group -> 135461324 [ITGB1] group
* 135482402 [COL1A] group -> 135461324 [ITGB1] group
* 135470790 [LAMA1_2]/135470900 [LAMA3_5]/135481026 [LAMC1] -> the complex of 135461324 [ITGB1] group + 135478239 [ITGA7]
* 135472783 [THBS2S] -> the complex of 135461324 [ITGB1] group + 135469968 [ITGA4]/135470016 [ITGA4]
* the complex of 135470479 [FREM1_2] + 135472828 [FRAS1] -> the complex of 135478149 [ITGA8] + 135461324 [ITGB1] group
* 135472783 [THBS2S] -> 135478256 [ITGAV]
* 135482401 [COL2A] group (135482402 [COL1A], 135482401 [COL2A], 135479143 [COL4A], 135479752 [COL4A], 135469807 [COL9A], 135472783 [THBS2S], 135470479 [FREM1_2], 135463588 [FBN1], 135470790 [LAMA1_2], 135470900 [LAMA3_5], 135481026 [LAMC1], 135469820 [RELN], 135472828 [FRAS1]) -> the complex of 135461324 [ITGB1] group + 135469968 [ITGA4] group (135469968 [ITGA4], 135470016 [ITGA4], 135478239 [ITGA7], 135478256 [ITGAV], 135478149 [ITGA8])
* the complex of 135461324 [ITGB1] group + 135469968 [ITGA4] group -> 135471673 [FLNA]/135479762 [FLNA]; 135463068 [TLN]; 135469064 [VCL]; 135476110 [PXN]; 135468638 [ACTN1_4]; 135467673 [FERMT2]; the complex of 135471669 [PARV] + 135479026 [LIMS1_2] + 135472155 [ILK]; 135471188 [PTK2]; 135470038 [SRC]
* 135476110 [PXN] -> 135462221 [ACTB_G1] group (135462221 [ACTB_G1], 135471900 [ACTB_G1], 135471924 [ACTB_G1], 135475090 [ACTB_G1], 135475091 [ACTB_G1], 135475978 [ACTB_G1], 135481100 [ACTB_G1])
* 135469064 [VCL] -> 135462221 [ACTB_G1] group
* 135463068 [TLN] -> 135462221 [ACTB_G1] group
* 135471673 [FLNA]/135479762 [FLNA] -> 135462221 [ACTB_G1] group
* the complex of 135471669 [PARV] + 135479026 [LIMS1_2] + 135472155 [ILK] -> 135462221 [ACTB_G1] group
* 135468638 [ACTN1_4] -> 135462221 [ACTB_G1] group
* 135470038 [SRC] -> 135470408 [PIK3R1_2_3]/135474665 [PIK3CA_B_D]
* 135470408 [PIK3R1_2_3]/135474665 [PIK3CA_B_D] -> 135468460 [AKT] (indirect effect)
* 135468460 [AKT] -> 135465452 [MTOR] (phosphorylation)
* 135471188 [PTK2] -> 135470408 [PIK3R1_2_3]/135474665 [PIK3CA_B_D]
* 135472155 [ILK] -| 135480639 [GSK3B] (phosphorylation)
* 135472155 [ILK] -> 135468460 [AKT] (phosphorylation)
* 135480639 [GSK3B] -| 135464978 [CTNNB1] (phosphorylation)
* 135464978 [CTNNB1] -> 135461470 [CCND2] (indirect effect)
* 135461677 [RAC1]/135479025 [RAC1] -> 135462221 [ACTB_G1] group (indirect effect)
* 135468202 [CDC42] group (135468202 [CDC42], 135468231 [CDC42], 135468820 [CDC42], 135469035 [CDC42], 135469189 [CDC42], 135469245 [CDC42], 135474705 [CDC42]) -> 135462221 [ACTB_G1] group (indirect effect)
* 135461654 [IGF1] -> 135464437 [EGFR]/135472860 [FLT1]/135472806 [MET]

Genes:
* 135474665: phosphatidylinositol 4,5-bisphosphate 3-kinase catalytic subunit delta isoform-like [K00922; EC 2.7.1.153]
* 135464978: catenin beta 1 [K02105]
* 135470408: phosphoinositide-3-kinase regulatory subunit alpha/beta/delta [K02649]
* 135480639: glycogen synthase kinase 3 beta [K03083; EC 2.7.11.26]
* 135464437: LOW QUALITY PROTEIN: epidermal growth factor receptor-like [K04361; EC 2.7.10.1]
* 135461677: ras-related C3 botulinum toxin substrate 1 [K04392]
* 135479025: ras-related C3 botulinum toxin substrate 2-like [K04392]
* 135468202: cdc42 homolog [K04393]
* 135468231: uncharacterized protein LOC135468231 [K04393]
* 135468820: uncharacterized protein LOC135468820 [K04393]
* 135469035: cdc42 homolog [K04393]
* 135469189: cdc42 homolog [K04393]
* 135469245: cdc42 homolog [K04393]
* 135474705: cdc42 homolog [K04393]
* 135471673: LOW QUALITY PROTEIN: filamin-A-like [K04437]
* 135479762: filamin-B-like [K04437]
* 135468460: RAC serine/threonine-protein kinase [K04456; EC 2.7.11.1]
* 135472783: cartilage oligomeric matrix protein-like [K04659]
* 135472860: FMS-like tyrosine kinase 1 [K05096; EC 2.7.10.1]
* 135472806: proto-oncogene tyrosine-protein kinase Met [K05099; EC 2.7.10.1]
* 135461654: insulin-like growth factor 1 [K05459]
* 135481026: laminin subunit gamma-1-like [K05635]
* 135470790: laminin, alpha 1/2 [K05637]
* 135462221: actin, cytoplasmic type 5-like [K05692]
* 135471900: actin-like [K05692]
* 135471924: actin, cytoplasmic 1-like [K05692]
* 135475090: actin, non-muscle 6.2 [K05692]
* 135475091: actin, non-muscle 6.2-like [K05692]
* 135475978: actin, cytoplasmic [K05692]
* 135481100: actin, adductor muscle [K05692]
* 135468638: alpha-actinin-like [K05699]
* 135469064: vinculin-like isoform X1 [K05700]
* 135470038: tyrosine-protein kinase Src [K05704; EC 2.7.10.2]
* 135461324: integrin beta-1-like isoform X1 [K05719]
* 135477850: integrin beta-1-like [K05719]
* 135477851: integrin beta-PS-like [K05719]
* 135477852: integrin beta-PS-like [K05719]
* 135482074: integrin beta-1-like [K05719]
* 135471188: focal adhesion kinase 1 [K05725; EC 2.7.10.2]
* 135476110: paxillin [K05760]
* 135482402: collagen type I alpha [K06236]
* 135479143: LOW QUALITY PROTEIN: collagen alpha-2(IV) chain-like [K06237]
* 135479752: collagen alpha-5(IV) chain-like [K06237]
* 135470900: laminin, alpha 3/5 [K06240]
* 135469820: reelin [K06249; EC 3.4.21.-]
* 135463068: talin-1-like [K06271]
* 135472155: integrin-linked kinase [K06272; EC 2.7.11.1]
* 135471669: LOW QUALITY PROTEIN: beta-parvin-like [K06275]
* 135469968: integrin alpha-4-like [K06483]
* 135470016: integrin alpha-9-like [K06483]
* 135478256: integrin alpha pat-2-like [K06487]
* 135478239: integrin alpha-PS1-like [K06583]
* 135478149: integrin alpha 8 [K06584]
* 135463588: fibrillin 1 [K06825]
* 135465452: serine/threonine-protein kinase mTOR [K07203; EC 2.7.11.1]
* 135469807: collagen type IX alpha [K08131]
* 135461470: G1/S-specific cyclin-D2 [K10151]
* 135467673: kindlin 2 [K17083]
* 135482401: collagen type II alpha [K19719]
* 135479026: LIM and senescent cell antigen-like-containing domain protein 1/2 [K23354]
* 135472828: extracelluar matrix protein FRAS1 [K23379]
* 135470479: FRAS1-related extracelluar matrix protein 1/2 [K23380]

The pathway described above: Integrin signaling - Liolophura japonica (common chiton)
KEGG pathway ljp04518
